Organism: Homo sapiens

Components:
STARD3 (StAR-related lipid transfer protein 3, UniProt Q14849)
TMEM177 (Transmembrane protein 177, UniProt Q53S58)
COA6 (Cytochrome c oxidase assembly factor 6 homolog, UniProt Q5JTJ3)
SLC18B1 (MFS-type transporter SLC18B1, UniProt Q6NT16)
ABHD17C (Alpha/beta hydrolase domain-containing protein 17C, UniProt Q6PCB6)
NIPA1 (Magnesium transporter NIPA1, UniProt Q7RTP0)
ADCK1 (AarF domain-containing protein kinase 1, UniProt Q86TW2)
SLC60A1 (Solute carrier family 60 member 1, UniProt Q8N468)
CYSTM1 (Cysteine-rich transmembrane module-containing protein 1, UniProt Q9H1C7)
DOP1B (Protein DOP1B, UniProt Q9Y3R5)

hu.MAP: huMAP3_03654.1
Evidence: machine learning method evidence used in automatic assertion (ECO:0008004)

Complex: Predicted complex ABHD17C-ADCK1-COA6-CYSTM1 and others
Complex Portal accession: CPX-23191